# Vancomycin resistance - Borrelia turdi
KEGG pathway btud01502
Organism: Borrelia turdi (Prokaryotes > Bacteria > Spirochaetota > Borreliella)
Projected from a reference pathway through KEGG orthologs, so not all of it need apply to this organism.
Only part of this genome's gene assignments is listed here.
Class: Human Diseases > Drug resistance: antimicrobial

Genes
  mraY (QIA31_02030): phospho-N-acetylmuramoyl-pentapeptide-transferase [K01000; EC 2.7.8.13]
  alr (QIA31_01300): alanine racemase [K01775; EC 5.1.1.1]
  murG (QIA31_04380): UDP-N-acetylglucosamine--N-acetylmuramyl-(pentapeptide) pyrophosphoryl-undecaprenol N-acetylglucosamine transferase [K02563; EC 2.4.1.227]
  QIA31_03415: M15 family metallopeptidase [K07260; EC 3.4.17.14]
